Organism: Saccharopolyspora elongata. Proteins placed by automatic annotation (unreviewed entries).

Sub-pathway: L-serine from 3-phospho-D-glycerate
Step 1 of 3: phosphoglycerate dehydrogenase (EC 1.1.1.95); 2-oxoglutarate reductase (EC 1.1.1.399). Genes: E1288_13040 (A0A4R4Z1Z7)
  (2R)-3-phosphoglycerate + NAD(+) = 3-phosphooxypyruvate + NADH + H(+) [RHEA:12641]
  (R)-2-hydroxyglutarate + NAD(+) = 2-oxoglutarate + NADH + H(+) [RHEA:49612]
Step 2 of 3: phosphoserine transaminase (EC 2.6.1.52). Genes: serC (E1288_38810, A0A4R4Y407)
  O-phospho-L-serine + 2-oxoglutarate = 3-phosphooxypyruvate + L-glutamate [RHEA:14329]
  4-(phosphooxy)-L-threonine + 2-oxoglutarate = (R)-3-hydroxy-2-oxo-4-phosphooxybutanoate + L-glutamate [RHEA:16573]
Step 3 of 3: phosphoserine phosphatase (EC 3.1.3.3). Genes: serB (E1288_07085, A0A4R4ZDD6)
  O-phospho-L-serine + H2O = L-serine + phosphate [RHEA:21208]
  O-phospho-D-serine + H2O = D-serine + phosphate [RHEA:24873]

Pathway: L-serine biosynthesis (amino-acid biosynthesis) in Saccharopolyspora elongata.
